2315729.3 (emmamglass/ProbioticsAndWomensHealth): Lysine biosynthesis
Organism: Paenibacillus ottowii
13 reactions and 34 genes.
The model file names no subsystems; reactions are grouped by the subsystem or pathway that their identifiers have in BiGG, VMH, KEGG or MetaCyc, so a group may be only a fragment of its pathway.
Identifiers like ppm:PPSC2_17475 are KEGG genes, often of other species, which seem to stand in for this genome's matching genes.

- tetrahydrodipicolinate + H2O + Acetyl-CoA <-> L-2-Acetamido-6-oxopimelate + CoA in the cytosol. Acetyl-CoA:L-2,3,4,5-tetrahydrodipicolinate N2-acetyltransferase (EC 2.3.1.89), encoded by ppm:PPSC2_17475.
- N-acetyl-LL-2,6-diaminopimelate + 2-Oxoglutarate <-> L-Glutamate + L-2-Acetamido-6-oxopimelate in the cytosol. Acetyl-L,L-diaminopimelate aminotransferase (EC 2.6.1.-), encoded by hmn:HM131_12800 or pta:HPL003_26055 or ppm:PPSC2_17445.
- 2-Oxoglutarate + L-2-Aminoadipate <-> L-Glutamate + 2-Oxoadipate in the cytosol. 2-Aminoadipic Aminotransferase (EC 2.6.1.39), encoded by ppm:PPSC2_16785 or ctm:Cabther_A1999 or dor:Desor_4581 or abac:LuPra_01103 or ppm:PPSC2_07360 or bpro:PMF13cell1_04093 or hhl:Halha_1641 or cthd:CDO33_18285 or mas:Mahau_2250.
- 2-Oxoglutarate + N-Succinyl-L-2,6-diaminopimelate <-> N-Succinyl-L-2-amino-6-oxopimelate + L-Glutamate in the cytosol. N-Succinyl-L-2,6-Diaminoheptanedioate:2-Oxoglutarate Amino-Transferase (EC 2.6.1.17), encoded by ppm:PPSC2_22915.
- N-acetyl-LL-2,6-diaminopimelate + H2O <-> LL-2,6-Diaminopimelate + Acetate in the cytosol. N6-Acetyl-LL-2,6-diaminoheptanedioate amidohydrolase (EC 3.5.1.47), encoded by ppq:PPSQR21_035210.
- N-Succinyl-L-2,6-diaminopimelate + H2O <-> Succinate + LL-2,6-Diaminopimelate in the cytosol. N-Succinyl-LL-2,6-diaminoheptanedioate amidohydrolase (EC 3.5.1.18), encoded by loki:Lokiarch_34620 or sga:GALLO_1843.
- LL-2,6-Diaminopimelate <-> meso-2,6-Diaminopimelate in the cytosol. DAPE (EC 5.1.1.7), encoded by ppq:PPSQR21_030900.
- meso-2,6-Diaminopimelate + ATP + UDP-N-acetylmuramoyl-L-alanyl-D-glutamate -> UDP-N-acetylmuramoyl-L-alanyl-D-gamma-glutamyl-meso-2-6-diaminopimelate + ADP + Phosphate + H+ in the cytosol. Udp-N-Acetylmuramoyl-L-Alanyl-D-Glutamate:(L)-Meso-2,6-Diaminoheptanedioate Gamma-Ligase (Adp-Forming) (EC 6.3.2.13), encoded by ppq:PPSQR21_033550.
- ATP + Ala-Ala + UDP-N-acetylmuramoyl-L-alanyl-D-gamma-glutamyl-meso-2-6-diaminopimelate <-> ADP + UDP-N-acetylmuramoyl-L-alanyl-D-glutamyl-6-carboxy-L-lysyl-D-alanyl- D-alanine + Phosphate + H+ in the cytosol. UDP-N-acetylmuramoyl-L-alanyl-D-glutamyl-meso-2,6-diaminopimeloyl-D-alanyl-D-alanine synthetase (EC 6.3.2.10, 6.3.2.15), encoded by lyz:DCE79_09165 or dsf:UWK_01734 or halk:CUU95_12670 or hmo:HM1_1592 or ppm:PPSC2_16625 or lyb:C3943_19730 or slac:SKTS_14590 or spos:DV702_09960 or lgy:T479_09385.
- H+ + meso-2,6-Diaminopimelate -> CO2 + L-Lysine in the cytosol. DAP-decarboxylase (EC 4.1.1.20), encoded by ppoy:RE92_17280 or ppm:PPSC2_14865.
- Saccharopine + H2O + NAD <-> L-Lysine + NADH + 2-Oxoglutarate + H+ in the cytosol. N6-(L-1,3-Dicarboxypropyl)-L-Lysine:Nad+ Oxidoreductase (L-Lysine-Forming) (EC 1.5.1.7), encoded by ppm:PPSC2_08685 or ppm:PPSC2_06880 or ppq:PPSQR21_014060.
- NAD + tetrahydrodipicolinate <-> Dihydrodipicolinate + NADH + H+ in the cytosol. (S)-2,3,4,5-tetrahydropyridine-2,6-dicarboxylate:NAD(P)+ oxidoreductase (EC 1.3.1.26), encoded by ppy:PPE_02719.
- NADP + tetrahydrodipicolinate <-> NADPH + H+ + Dihydrodipicolinate in the cytosol. (S)-2,3,4,5-tetrahydropyridine-2,6-dicarboxylate:NAD(P)+ oxidoreductase (EC 1.3.1.26), encoded by ppy:PPE_02719.